One subsystem of EMBL GEMs Lactobacillus oeni DSM 19972, a genome-scale metabolic model of Lactobacillus oeni DSM 19972: 12 reactions and 12 genes.
The model file names no subsystems; reactions are grouped by the subsystem or pathway that their identifiers have in BiGG, VMH, KEGG or MetaCyc, so a group may be only a fragment of its pathway.

reaction | equation | compartment | EC | gene rule | PMID
Acetate kinase | Acetate + ATP <-> Acetyl phosphate + ADP | cytosol | 2.7.2.15 | WP_057895373.1 or WP_057896046.1 or WP_057897019.1 | -
Phosphotransacetylase | Acetyl-CoA + Phosphate <-> Acetyl phosphate + CoA | cytosol | 2.3.1.8 | WP_057896751.1 | -
Aldose reductase (acetol) | Acetol + H+ + NADPH -> (S)-Propane-1,2-diol + NADP+ | cytosol | - | WP_083479334.1 | -
Lactate racemase | L-Lactate <-> D-Lactate | cytosol | 5.1.2.1 | WP_057895615.1 | -
D-lactate dehydrogenase | D-Lactate + NAD+ <-> H+ + NADH + Pyruvate | cytosol | 1.1.1.28 | WP_057895547.1 or WP_057896248.1 | -
Pyruvate formate lyase | CoA + Pyruvate -> Acetyl-CoA + Formate | cytosol | 2.3.1.54 | WP_057896548.1 or (WP_057896547.1 and WP_057896548.1) | -
Acetaldehyde dehydrogenase (acetylating) | Acetaldehyde + CoA + NAD+ <-> Acetyl-CoA + H+ + NADH | cytosol | 1.2.1.10 | WP_057896019.1 or WP_083479334.1 | -
Acetaldehyde dehydrogenase | Acetyl-CoA + 2 H+ + 2 NADH -> CoA + Ethanol + 2 NAD+ | cytosol | - | WP_057896019.1 | -
Alcohol dehydrogenase (ethanol) | Ethanol + NAD+ <-> Acetaldehyde + H+ + NADH | cytosol | 1.1.1.71 | WP_057896019.1 or WP_083479334.1 | -
Alcohol dehydrogenase  reverse rxn  acetaldehyde   ethanol | Acetaldehyde + H+ + NADH -> Ethanol + NAD+ | cytosol | 1.1.1.71 | WP_057896019.1 or WP_083479334.1 | -
Pyruvate Oxidase (2) | H+ + H2O + 1.5 O2 + Phosphate + Pyruvate -> Acetyl phosphate + CO2 + 2 Hydrogen peroxide | cytosol | - | WP_057895430.1 | -
D-Lactaldehyde NAD+ oxidoreductase (glutathione-formylating) | Reduced glutathione + D-Lactaldehyde + NAD+ <-> H+ + (R)-S-Lactoylglutathione + NADH | cytosol | - | - | -

Genes: WP_057896019.1, WP_083479334.1, WP_057895373.1, WP_057896046.1, WP_057897019.1, WP_057895615.1, WP_057895547.1, WP_057896248.1, WP_057896548.1, WP_057896547.1, WP_057895430.1, WP_057896751.1

Subsystem: Pyruvate metabolism